One subsystem of BMID000000141998_fly (Mouse-GEM), a genome-scale metabolic model of Drosophila melanogaster: 6 reactions and 7 genes.
The model file names no subsystems; reactions are grouped by the subsystem or pathway that their identifiers have in BiGG, VMH, KEGG or MetaCyc, so a group may be only a fragment of its pathway.

1. 1 H(+) + 1 succinate(2-) + 1 FAD = 1 H(+) + 1 FADH2 + 1 fumarate(2-), EC 1.3.5.1, 1.3.99.1
   succinate(2-) + FAD ⇌ H(+) + fumarate(2-) + FADH2  (intracellular)
   Genes: Dmel_CG10219_i or Dmel_CG17246_i or Dmel_CG3283_i or Dmel_CG5718_i or Dmel_CG6629_i or Dmel_CG6666_i or Dmel_CG7349_i
   Note: BIGG: FRD, FRDm, SUCD1, SUCD1i, SUCD1m
KEGG: R00408
MXNREF: MNXR55430
REACTOME: REACT_115740, REACT_115746
RHEA: 30343, 30344, 30345, 30346
SEED: rxn00288, rxn09753

2. 1 diphosphate(3-) + 1 AMP + 1 4-hydroxybutyryl-CoA(4-) = 1 CoA + 1 ATP + 1 4-hydroxybutyrate, EC 6.2.1.-
   diphosphate(3-) + AMP + 4-hydroxybutyryl-CoA(4-) ⇌ CoA + ATP + 4-hydroxybutyrate  (intracellular)
   Note: KEGG: R09279
METACYC: RXN-9092
MXNREF: MNXR18748

3. 1 (3S)-citramalyl-CoA(5-) = 1 mesaconyl-C4-CoA + 1 H2O
   (3S)-citramalyl-CoA(5-) ⇌ H2O + mesaconyl-C4-CoA  (intracellular)
   Note: KEGG: R09282
METACYC: RXN-8965
MXNREF: MNXR61082

4. 1 CoA + 1 citrate + 1 ATP = 1 (3S)-citryl-CoA(6-) + 1 ADP + 1 phosphate, EC 6.2.1.18
   CoA + ATP + citrate ⇌ ADP + phosphate + (3S)-citryl-CoA(6-)  (intracellular)
   Note: BRENDA: BR69
KEGG: R01322
METACYC: CITRATE--COA-LIGASE-RXN
MXNREF: MNXR9738
RHEA: 21472, 21473, 21474, 21475
SEED: rxn00971

5. 1 acetyl-CoA(4-) + 1 oxaloacetate = 1 (3S)-citryl-CoA(6-), EC 4.1.3.34
   acetyl-CoA(4-) + oxaloacetate ⇌ (3S)-citryl-CoA(6-)  (intracellular)
   Note: BRENDA: BR3376
KEGG: R00354
METACYC: RXN-7929
MXNREF: MNXR7118
RHEA: 20812, 20813, 20814, 20815
SEED: rxn00259

6. 1 diphosphate(3-) + 1 3-hydroxypropanoyl-CoA(4-) + 1 AMP = 1 CoA + 1 ATP + 1 3-hydroxypropanoate, EC 6.2.1.36
   diphosphate(3-) + AMP + 3-hydroxypropanoyl-CoA(4-) ⇌ CoA + ATP + 3-hydroxypropanoate  (intracellular)
   Note: BRENDA: BR49558
KEGG: R09286
METACYC: RXN-9086
MXNREF: MNXR9356
RHEA: 26534, 26535, 26536, 26537

Subsystem: Carbon fixation pathways in prokaryotes